1D-myo-inositol hexakisphosphate biosynthesis V (from Ins(1,3,4)P3)

Organism: Boechera stricta
Source: BstrictaCyc enzyme list, placed on PMN pathways by enzyme name (computationally predicted pathway/genome database)

Reaction steps:
1. D-myo-inositol (1,3,4)-trisphosphate + ATP => H+ + D-myo-inositol (1,3,4,6)-tetrakisphosphate + ADP (EC 2.7.1.159; 2.7.1.133-RXN)
   enzyme: inositol 1,3,4-triphosphate 6 kinase, encoded by Bostr.2199s0037, Bostr.3877s0044, Bostr.7867s1226, Bostr.2618s0016, Bostr.25993s0372
2. D-myo-inositol (1,3,4,6)-tetrakisphosphate + ATP => H+ + D-myo-inositol 1,3,4,5,6-pentakisphosphate + ADP (EC 2.7.1.140; 2.7.1.140-RXN)
   enzyme: inositol 1,3,4,6-tetrakisphosphate 5-kinase, encoded by Bostr.26833s0059, Bostr.13129s0228
3. D-myo-inositol (1,3,4)-trisphosphate + ATP => H+ + D-myo-inositol (1,3,4,5)-tetrakisphosphate + ADP (EC 2.7.1.159; 2.7.1.139-RXN)
   enzyme: myo-inositol polyphosphate kinase, encoded by Bostr.2199s0037, Bostr.3877s0044, Bostr.7867s1226, Bostr.2618s0016, Bostr.25993s0372
4. D-myo-inositol (1,3,4,5)-tetrakisphosphate + ATP => H+ + D-myo-inositol 1,3,4,5,6-pentakisphosphate + ADP (EC 2.7.1.151; RXN-7184)
   no enzyme is linked to this step in the database
5. ATP + D-myo-inositol 1,3,4,5,6-pentakisphosphate => ADP + phytate + H+ (EC 2.7.1.158; RXN-7163)
   enzyme: inositol-1,3,4,5,6-pentakisphosphate 2-kinase, encoded by Bostr.12659s0061, Bostr.3148s0210
   follows step 2

Genes (9): Bostr.2199s0037, Bostr.3877s0044, Bostr.7867s1226, Bostr.2618s0016, Bostr.25993s0372, Bostr.26833s0059, Bostr.13129s0228, Bostr.12659s0061, Bostr.3148s0210

Identifier: PWY-6554
Synonyms: phytate biosynthesis
Pathway class: Phytate Biosynthesis
Linked pathways: phytate -> inositol diphosphates biosynthesis
Evidence in the reference record: computational

Summary (from the reference record of this pathway):
Summary from MetaCyc: General Background 1D-myo-inositol 1,2,3,4,5,6-hexakisphosphate (phytate, phytic acid) is one of the most prevalent forms of phosphorylated inositols in the eukaryotic cell, with a total concentration of 15-100 μM [PMID 3426614, 1684044, 8435066]. It's cellular distribution is not completely known - some of it is soluble, some is "wall-papered" around membranes, while some is bound to proteins [PMID 9838040]. In plant seeds, large amount of phytate are complexed with cations and deposited as globular inclusions in membrane-bound storage bodies [PMID 15700415]. The compound has been proposed to have a number of signaling roles, including regulation of insulin exocytosis [PMID 9114007], regulation of nuclear mRNA export [PMID 10390371, 10683435], binding of the clathrin assembly proteins AP2 and AP3 [PMID 1849645, 1371119], inhibition of clathrin cage assembly [PMID 7814377, 7829485], and inhibition of serine and threonine protein phosphatases that are thought to regulate L-type Ca2+ channels [PMID 9334307]. About This Pathway In plant cells phytate serves as a storage form of myo-inositol, phosphate and mineral nutrients for utilization during seed germination and seedling growth. It is deposited within single-membrane storage organelles referred to as protein bodies and is usually present as mixed complexes with different cations, including K+, Mg2+, Ca2+, Fe2+, and Zn2+, known as phytin [PMID 11590064, 8744268]. Although phytin only makes up about 1% of the seed weight, it may contain up to 80% of the total seed phosphorus [PMID 15700415]. Phytate is also present in other plant tissues and organs such as pollen, roots, tuber and turions in smaller quantities [PMID 14568069]. One phytate biosynthetic pathway found in plants proceeds from D-myo-inositol (1,4,5)-trisphosphate (produced by phospholipase C) as described in 1D-myo-inositol hexakisphosphate biosynthesis I (from Ins(1,4,5)P3) by a series of successive phosphorylations carried out by only two enzymes. A second, indirect pathway, has been suggested to occur via D-myo-inositol (1,3,4)-trisphosphate. The pathway is indirect because D-myo-inositol (1,3,4)-trisphosphate itself is produced from D-myo-inositol (1,4,5)-trisphosphate (see D-myo-inositol (1,3,4)-trisphosphate biosynthesis). However, once formed, D-myo-inositol (1,3,4)-trisphosphate can be phosphorylated by inositol-tetrakisphosphate 1-kinase [multifunctional] (AT5G16760.1), an enzyme that does not recognize D-myo-inositol (1,4,5)-trisphosphate as substrate [PMID 14568069]. The products of AT5G16760.1 are then phosphorylated further by the same enzymes used in 1D-myo-inositol hexakisphosphate biosynthesis I (from Ins(1,4,5)P3).
